MapMan bin: RNA processing > organelle machinery > pre-mRNA splicing > plastidial RNA splicing > group-II intron splicing > cPTH splicing factor
Species: Physcomitrium patens
Database: MapMan bin assignment (PLAZA 5.0)
Identifier: 16.11.4.1.1.10
Parent bin: RNA processing > organelle machinery > pre-mRNA splicing > plastidial RNA splicing > group-II intron splicing

Genes assigned to this bin (2):
- LOC112281815 (peptidyl-tRNA hydrolase, mitochondrial)
- LOC112290266 (peptidyl-tRNA hydrolase, mitochondrial)
